L-phenylalanine biosynthesis in Aurantibacter aestuarii

Class: Amino-acid biosynthesis. Proteins placed by automatic annotation (unreviewed entries).

Sub-pathway: phenylpyruvate from prephenate
Step 1 of 1: prephenate dehydratase (EC 4.2.1.51). Genes: C7H52_05790 (A0A2T1NEB1)
  prephenate + H(+) = 3-phenylpyruvate + CO2 + H2O [RHEA:21648]
